Organism: Xanthomonas pisi. Proteins placed by automatic annotation (unreviewed entries).

Member: 6-carboxytetrahydropterin synthase (EC 4.1.2.50). Genes: queD (XpiCFBP4643_11205, A0A2S7D3J1)
  7,8-dihydroneopterin 3'-triphosphate + H2O = 6-carboxy-5,6,7,8-tetrahydropterin + triphosphate + acetaldehyde + 2 H(+) [RHEA:27966]
Member: 7-carboxy-7-deazaguanine synthase (EC 4.3.99.3). Genes: queE (XpiCFBP4643_22540, A0A2S7CRG2)
  6-carboxy-5,6,7,8-tetrahydropterin + H(+) = 7-carboxy-7-carbaguanine + NH4(+) [RHEA:27974]
Member: 7-cyano-7-deazaguanine synthase (EC 6.3.4.20). Genes: queC (XpiCFBP4643_22535, A0A2S7CRI3)
  7-carboxy-7-carbaguanine + NH4(+) + 2 ATP = 7-cyano-7-carbaguanine + 2 AMP + 2 diphosphate + 2 H(+) [RHEA:27982]

Pathway: 7-cyano-7-deazaguanine biosynthesis (purine metabolism) in Xanthomonas pisi.
